Organism: Cryobacterium tepidiphilum. Proteins placed by automatic annotation (unreviewed entries).

Sub-pathway: (S)-tetrahydrodipicolinate from L-aspartate
Step 1 of 4: aspartate kinase (EC 2.7.2.4). Genes: EEJ31_10560 (A0A3M8L107)
  L-aspartate + ATP = 4-phospho-L-aspartate + ADP [RHEA:23776]
Step 2 of 4: aspartate-semialdehyde dehydrogenase (EC 1.2.1.11). Genes: asd (EEJ31_10565, A0A3M8L3H9)
  L-aspartate 4-semialdehyde + phosphate + NADP(+) = 4-phospho-L-aspartate + NADPH + H(+) [RHEA:24284]
Step 3 of 4: 4-hydroxy-tetrahydrodipicolinate synthase (EC 4.3.3.7). Genes: dapA (EEJ31_07705, A0A3M8LAZ5)
  L-aspartate 4-semialdehyde + pyruvate = (2S,4S)-4-hydroxy-2,3,4,5-tetrahydrodipicolinate + H2O + H(+) [RHEA:34171]
Step 4 of 4: 4-hydroxy-tetrahydrodipicolinate reductase (EC 1.17.1.8). Genes: dapB (EEJ31_07650, A0A3M8LAY3)
  (S)-2,3,4,5-tetrahydrodipicolinate + NAD(+) + H2O = (2S,4S)-4-hydroxy-2,3,4,5-tetrahydrodipicolinate + NADH + H(+) [RHEA:35323]
  (S)-2,3,4,5-tetrahydrodipicolinate + NADP(+) + H2O = (2S,4S)-4-hydroxy-2,3,4,5-tetrahydrodipicolinate + NADPH + H(+) [RHEA:35331]

Sub-pathway: LL-2,6-diaminopimelate from (S)-tetrahydrodipicolinate (succinylase route)
Step 1 of 3: 2,3,4,5-tetrahydropyridine-2,6-dicarboxylate N-succinyltransferase (EC 2.3.1.117). Genes: dapD (EEJ31_06315, A0A3M8LEU4)
  (S)-2,3,4,5-tetrahydrodipicolinate + succinyl-CoA + H2O = (S)-2-succinylamino-6-oxoheptanedioate + CoA [RHEA:17325]

Sub-pathway: DL-2,6-diaminopimelate from LL-2,6-diaminopimelate
Step 1 of 1: diaminopimelate epimerase (EC 5.1.1.7). Genes: dapF (EEJ31_07765, A0A3M8LAG9)
  (2S,6S)-2,6-diaminopimelate = meso-2,6-diaminopimelate [RHEA:15393]

Sub-pathway: L-lysine from DL-2,6-diaminopimelate
Step 1 of 1: diaminopimelate decarboxylase (EC 4.1.1.20). Genes: lysA (EEJ31_06645, A0A3M8LG27)
  meso-2,6-diaminopimelate + H(+) = L-lysine + CO2 [RHEA:15101]

Pathway: L-lysine biosynthesis via DAP pathway (amino-acid biosynthesis) in Cryobacterium tepidiphilum.
